Organism: Manihot esculenta
Source: CassavaCyc enzyme list, placed on PMN pathways by enzyme name (computationally predicted pathway/genome database)

Steps:
1. all holo-acyl carrier proteins + H2O => 4'-phosphopantetheine + all apo-acyl carrier proteins + H+ (EC 3.1.4.14)
   no enzyme is linked to this step in the database
   follows step 2
2. all apo-acyl carrier proteins + coenzyme A => adenosine 3',5'-bisphosphate + all holo-acyl carrier proteins + H+ (EC 2.7.8.7)
   enzyme: holo-[acyl-carrier-protein] synthase, encoded by Manes.02G222900, Manes.12G018600, Manes.03G085100, Manes.13G019100, Manes.08G026600

Genes (5): Manes.02G222900, Manes.12G018600, Manes.03G085100, Manes.13G019100, Manes.08G026600

Pathway name: acyl carrier protein metabolism

Identifier: PWY-6012
Synonyms: [acp] metabolism; ACP metabolism
Pathway class: Protein Modification
Evidence in the reference record: experimental

Summary (from the reference record of this pathway):
All polyketide synthases, fatty-acid synthases and non-ribosomal peptide synthases require post-translational modification of their constituent acyl-carrier-protein (ACP) domains to become catalytically active. The inactive apo-proteins are converted into their active holo-forms by transfer of the 4'-phosphopantetheine moiety of coenzyme A to the side chain hydroxy group of a conserved serine residue in each ACP domain. The human 4'-phosphopantetheinyl transferase enzyme can activate both the ACP domain of the human cytosolic multifunctional fatty acid synthase and that associated with human mitochondria as well as peptidyl-carrier and acyl-carrier proteins from prokaryotes [PMID 12815048]. In yeast, on the other hand, three different enzymes catalyze the activation of different ACP proteins. Removal of the 4-phosphopantetheinyl moiety from holo-ACP is carried out by EC 3.1.4.14, acyl carrier protein phosphodiesterase. The enzyme from E. coli has been characterized, and found not to be essential for growth. Its physiological role of is unknown [PMID 16107329].
